Organism: Hydrogenophaga crocea. Proteins placed by automatic annotation (unreviewed entries).

Sub-pathway: L-glutamate from L-proline
Step 2 of 2: L-glutamate gamma-semialdehyde dehydrogenase (EC 1.2.1.88); proline dehydrogenase (EC 1.5.5.2). Genes: putA (G9Q37_10910, A0A6G8IHF3)
  L-glutamate 5-semialdehyde + NAD(+) + H2O = L-glutamate + NADH + 2 H(+) [RHEA:30235]
  L-proline + a quinone = (S)-1-pyrroline-5-carboxylate + a quinol + H(+) [RHEA:23784]

Pathway: L-proline degradation into L-glutamate (amino-acid degradation) in Hydrogenophaga crocea.
